# Tryptophan metabolism - Akkermansia glycaniphila
KEGG pathway agl00380
Organism: Akkermansia glycaniphila (Prokaryotes > Bacteria > Verrucomicrobiota > Akkermansia)
Projected from a reference pathway through KEGG orthologs, so not all of it need apply to this organism.
Class: Metabolism > Amino acid metabolism

## Reactions
* 3-Hydroxyanthranilate => Cinnavalininate. 2 3-Hydroxyanthranilate + 4 Oxygen <=> Cinnavalininate + 2 Superoxide + 2 Hydrogen peroxide + 2 H+ (R02670, EC 1.11.1.6). Catalysed by catalase: PYTT_2337.
* 2-Oxoadipate => Glutaryl-CoA. 2-Oxoadipate + CoA + NAD+ <=> Glutaryl-CoA + CO2 + NADH + H+ (R01933, EC 1.2.1.-). Catalysed by dihydrolipoyl dehydrogenase: PYTT_2317.
